UDP-alpha-D-glucuronate biosynthesis in Alteromonas marina

Class: Nucleotide-sugar biosynthesis. Proteins placed by automatic annotation (unreviewed entries).

Sub-pathway: UDP-alpha-D-glucuronate from UDP-alpha-D-glucose
Step 1 of 1: UDP-glucose 6-dehydrogenase (EC 1.1.1.22). Genes: RJ41_14355 (A0A0B3XM05)
  UDP-alpha-D-glucose + 2 NAD(+) + H2O = UDP-alpha-D-glucuronate + 2 NADH + 3 H(+) [RHEA:23596]
